L-methionine biosynthesis via salvage pathway in Pelomicrobium methylotrophicum

Class: Amino-acid biosynthesis. Proteins placed by automatic annotation (unreviewed entries).

Sub-pathway: L-methionine from S-methyl-5-thio-alpha-D-ribose 1-phosphate
Step 1 of 6: S-methyl-5-thioribose-1-phosphate isomerase (EC 5.3.1.23). Genes: mtnA (FR698_00120, A0A5C7F1B2)
  5-(methylsulfanyl)-alpha-D-ribose 1-phosphate = 5-(methylsulfanyl)-D-ribulose 1-phosphate [RHEA:19989]
  5-deoxy-alpha-D-ribose 1-phosphate = 5-deoxy-D-ribulose 1-phosphate [RHEA:61296]
Step 3 of 6: acireductone synthase (EC 3.1.3.77). Genes: mtnC (FR698_12810, A0A5C7EG77)
  5-methylsulfanyl-2,3-dioxopentyl phosphate + H2O = 1,2-dihydroxy-5-(methylsulfanyl)pent-1-en-3-one + phosphate [RHEA:21700]
